# Homologous recombination - Lacticaseibacillus rhamnosus GG
KEGG pathway lrg03440
Organism: Lacticaseibacillus rhamnosus GG (Prokaryotes > Bacteria > Bacilli > Lacticaseibacillus)
Projected from a reference pathway through KEGG orthologs, so not all of it need apply to this organism.
Class: Genetic Information Processing > Replication and repair

Genes:
- LRHM_1535: single-strand DNA-specific exonuclease [K07462; EC 3.1.-.-]
- LRHM_0009: single-strand DNA-binding protein [K03111]
- LRHM_0011: single-strand DNA-binding protein [K03111]
- LRHM_1056: single-strand DNA binding protein [K03111]
- LRHM_0004: recombination protein RecF [K03629]
- LRHM_1486: DNA repair protein RecO [K03584]
- LRHM_2176: recombination protein RecR [K06187]
- LRHM_0846: recombinase RecA [K03553]
- LRHM_2538: recombinase RecA [K03553]
- LRHM_1697: DNA polymerase I [K02335; EC 2.7.7.7]
- LRHM_0730: Holliday junction ATP-dependent DNA helicase RuvA [K03550]
- LRHM_0731: Holliday junction ATP-dependent DNA helicase RuvB [K03551; EC 5.6.2.4]
- LRHM_1596: DNA helicase RecG [K03655; EC 5.6.2.4]
- LRHM_1254: exodeoxyribonuclease V subunit alpha [K03581; EC 3.1.11.5]
- LRHM_2001: helicase [K03581; EC 3.1.11.5]
- LRHM_1317: DNA polymerase III subunit alpha [K02337; EC 2.7.7.7]
- LRHM_1554: DNA polymerase III subunit alpha [K03763; EC 2.7.7.7]
- LRHM_0002: DNA-directed DNA polymerase III subunit beta [K02338; EC 2.7.7.7]
- LRHM_2178: DNA polymerase III subunits gamma and tau [K02343; EC 2.7.7.7]
- LRHM_1282: DNA polymerase III subunit delta [K02340; EC 2.7.7.7]
- LRHM_2172: DNA polymerase III subunit delta' [K02341; EC 2.7.7.7]
- LRHM_0920: DNA polymerase III subunit epsilon [K02342; EC 2.7.7.7]
- LRHM_1607: primosomal protein N' [K04066; EC 5.6.2.4]
